Pathway: Citrate cycle (TCA cycle) - Eurytemora carolleeae
KEGG pathway eaf00020
Organism: Eurytemora carolleeae (Eukaryotes > Animals > other Arthropods > Crustaceans)
Genes are placed on KEGG's reference pathway by orthology. The organism may not use every step.
Class: Metabolism > Carbohydrate metabolism

The citrate cycle (TCA cycle, Krebs cycle) is an important aerobic pathway for the final steps of the oxidation of carbohydrates and fatty acids. The cycle starts with acetyl-CoA, the activated form of acetate, derived from glycolysis and pyruvate oxidation for carbohydrates and from beta oxidation of fatty acids. The two-carbon acetyl group in acetyl-CoA is transferred to the four-carbon compound of oxaloacetate to form the six-carbon compound of citrate. In a series of reactions two carbons in citrate are oxidized to CO2 and the reaction pathway supplies NADH for use in the oxidative phosphorylation and other metabolic processes. The pathway also supplies important precursor metabolites including 2-oxoglutarate. At the end of the cycle the remaining four-carbon part is transformed back to oxaloacetate. According to the genome sequence data, many organisms seem to lack genes for the full cycle, but contain genes for specific segments.

Citrate cycle (TCA cycle, Krebs cycle) (module M00009, complete in this genome)
1) Acetyl-CoA + Oxaloacetate <=> Citrate. Citrate + CoA <=> Acetyl-CoA + H2O + Oxaloacetate (R00351, EC 2.3.3.1). Catalysed by citrate synthase: kdn (111702435).
2) Citrate <=> Isocitrate. Citrate <=> cis-Aconitate + H2O (R01325, EC 4.2.1.3). Catalysed by aconitate hydratase: 111705168, 111713053. Then: Isocitrate <=> cis-Aconitate + H2O (R01900, EC 4.2.1.3). Catalysed by aconitate hydratase: 111705168, 111713053. Alternatively: Citrate <=> Isocitrate (R01324, EC 4.2.1.3). Catalysed by aconitate hydratase: 111705168, 111713053.
3) Isocitrate <=> 2-Oxoglutarate. Isocitrate + NAD+ <=> 2-Oxoglutarate + CO2 + NADH + H+ (R00709, EC 1.1.1.41). Catalysed by isocitrate dehydrogenase (NAD+): Idh3g (111698888), Idh3a (111704014), 111704937, 111711844.
4) 2-Oxoglutarate + Enzyme N6-(lipoyl)lysine => [Dihydrolipoyllysine-residue succinyltransferase] S-succinyldihydrolipoyllysine. 2-Oxoglutarate + Thiamin diphosphate <=> 3-Carboxy-1-hydroxypropyl-ThPP + CO2 (R00621, EC 1.2.4.2). Catalysed by 2-oxoglutarate dehydrogenase E1 component: Nc73EF (111699162). Then: 3-Carboxy-1-hydroxypropyl-ThPP + Enzyme N6-(lipoyl)lysine <=> [Dihydrolipoyllysine-residue succinyltransferase] S-succinyldihydrolipoyllysine + Thiamin diphosphate (R03316, EC 1.2.4.2). Catalysed by 2-oxoglutarate dehydrogenase E1 component: Nc73EF. Alternatively: 2-Oxoglutarate + Enzyme N6-(lipoyl)lysine <=> [Dihydrolipoyllysine-residue succinyltransferase] S-succinyldihydrolipoyllysine + CO2 (R01700, EC 1.2.4.2). Catalysed by 2-oxoglutarate dehydrogenase E1 component: Nc73EF.
5) [Dihydrolipoyllysine-residue succinyltransferase] S-succinyldihydrolipoyllysine <=> Succinyl-CoA + Enzyme N6-(dihydrolipoyl)lysine. Succinyl-CoA + Enzyme N6-(dihydrolipoyl)lysine <=> CoA + [Dihydrolipoyllysine-residue succinyltransferase] S-succinyldihydrolipoyllysine (R02570, EC 2.3.1.61). Catalysed by 2-oxoglutarate dehydrogenase E2 component (dihydrolipoamide succinyltransferase): 111707509.
6) Enzyme N6-(dihydrolipoyl)lysine <=> Enzyme N6-(lipoyl)lysine. Enzyme N6-(dihydrolipoyl)lysine + NAD+ <=> Enzyme N6-(lipoyl)lysine + NADH + H+ (R07618, EC 1.8.1.4). Catalysed by dihydrolipoyl dehydrogenase: 111703379.
7) Succinyl-CoA <=> Succinate. GTP + Succinate + CoA <=> GDP + Orthophosphate + Succinyl-CoA (R00432, EC 6.2.1.4). Catalysed by succinyl-CoA synthetase alpha subunit: Scsalpha1 (111709109); succinyl-CoA synthetase beta subunit: ScsbetaG (111704222), ScsbetaA (111717834). Alternatively: ITP + Succinate + CoA <=> IDP + Orthophosphate + Succinyl-CoA (R00727, EC 6.2.1.4). Catalysed by succinyl-CoA synthetase alpha subunit: Scsalpha1; succinyl-CoA synthetase beta subunit: ScsbetaG, ScsbetaA.
8) Succinate <=> Fumarate. Quinone + Succinate <=> Hydroquinone + Fumarate (R02164, EC 1.3.5.1). Catalysed by succinate dehydrogenase (ubiquinone) flavoprotein subunit: SdhA (111696523); succinate dehydrogenase (ubiquinone) iron-sulfur subunit: 111698981; succinate dehydrogenase (ubiquinone) cytochrome b560 subunit: 111713475; succinate dehydrogenase (ubiquinone) membrane anchor subunit: 111714342.
9) Fumarate <=> (S)-Malate. (S)-Malate <=> Fumarate + H2O (R01082, EC 4.2.1.2). Catalysed by fumarate hydratase, class II: 111715745.
10) (S)-Malate <=> Oxaloacetate. (S)-Malate + NAD+ <=> Oxaloacetate + NADH + H+ (R00342, EC 1.1.1.37). Catalysed by malate dehydrogenase: 111715965; malate dehydrogenase: Mdh2 (111696441).

Pyruvate oxidation, pyruvate => acetyl-CoA (module M00307, complete in this genome)
1) Pyruvate + Thiamin diphosphate => 2-(alpha-Hydroxyethyl)thiamine diphosphate. Pyruvate + Thiamin diphosphate <=> 2-(alpha-Hydroxyethyl)thiamine diphosphate + CO2 (R00014, EC 1.2.4.1). Catalysed by pyruvate dehydrogenase E1 component subunit alpha: 111710510, 111717735; pyruvate dehydrogenase E1 component subunit beta: Pdhb (111708514).
2) 2-(alpha-Hydroxyethyl)thiamine diphosphate + Enzyme N6-(lipoyl)lysine <=> [Dihydrolipoyllysine-residue acetyltransferase] S-acetyldihydrolipoyllysine + Thiamin diphosphate (R03270, EC 1.2.4.1). Catalysed by pyruvate dehydrogenase E1 component subunit alpha: 111710510, 111717735; pyruvate dehydrogenase E1 component subunit beta: Pdhb.
3) [Dihydrolipoyllysine-residue acetyltransferase] S-acetyldihydrolipoyllysine <=> Acetyl-CoA + Enzyme N6-(dihydrolipoyl)lysine. Acetyl-CoA + Enzyme N6-(dihydrolipoyl)lysine <=> CoA + [Dihydrolipoyllysine-residue acetyltransferase] S-acetyldihydrolipoyllysine (R02569, EC 2.3.1.12). Catalysed by pyruvate dehydrogenase E2 component (dihydrolipoyllysine-residue acetyltransferase): 111698860, muc (111710963).
  Alternative to steps 1-3: Pyruvate => Acetyl-CoA. Pyruvate + CoA + NAD+ <=> Acetyl-CoA + CO2 + NADH + H+ (R00209, EC 1.2.1.104). Catalysed by pyruvate dehydrogenase E1 component subunit alpha: 111710510, 111717735; pyruvate dehydrogenase E1 component subunit beta: Pdhb; dihydrolipoyl dehydrogenase: 111703379; pyruvate dehydrogenase E2 component (dihydrolipoyllysine-residue acetyltransferase): 111698860, muc.
4) Enzyme N6-(dihydrolipoyl)lysine <=> Enzyme N6-(lipoyl)lysine. Reaction R07618 (111703379), as in step 6 of module M00009.

Further reactions
  Acetyl-CoA + Oxaloacetate <=> Citrate. ATP + Citrate + CoA <=> ADP + Orthophosphate + Acetyl-CoA + Oxaloacetate (R00352, EC 2.3.3.8). Catalysed by ATP citrate (pro-S)-lyase: ATPCL (111696351), 111717651.
  Oxaloacetate => Phosphoenolpyruvate. GTP + Oxaloacetate <=> GDP + Phosphoenolpyruvate + CO2 (R00431, EC 4.1.1.32). Catalysed by phosphoenolpyruvate carboxykinase (GTP): 111701277.
  Oxaloacetate => Phosphoenolpyruvate. ITP + Oxaloacetate <=> IDP + Phosphoenolpyruvate + CO2 (R00726, EC 4.1.1.32). Catalysed by phosphoenolpyruvate carboxykinase (GTP): 111701277.
  Pyruvate => Oxaloacetate. ATP + Pyruvate + HCO3- <=> ADP + Orthophosphate + Oxaloacetate (R00344, EC 6.4.1.1). Catalysed by pyruvate carboxylase: PCB (111712829).

Modules complete in this genome
  Citrate cycle, first carbon oxidation, oxaloacetate => 2-oxoglutarate (M00010)
  Citrate cycle, second carbon oxidation, 2-oxoglutarate => oxaloacetate (M00011)
  Gluconeogenesis, oxaloacetate => fructose-6P (M00003)
  Citrate cycle (TCA cycle, Krebs cycle) (M00009)
  Pyruvate oxidation, pyruvate => acetyl-CoA (M00307)
